# miR-216a (seed AAUCUCA)

Organism: Canis lupus familiaris
Source: TargetScanHuman 8.0
Method: default predictions from seed matches in 3' UTRs; a lower score predicts stronger repression; sites lie in this species' sequence aligned to the human 3' UTR, and genes are matched by the human symbol

Members: cfa-miR-216a UAAUCUCAGCUGGCAACUGUG

Cumulative weighted context++ score -0.4 or lower (14):
- CARMIL2 (capping protein regulator and myosin 1 linker 2)
- TENT2 (terminal nucleotidyltransferase 2)
- DKFZP779J2370
- CDC26 (cell division cycle 26)
- CCNJ (cyclin J)
- BOD1L2
- NHLH2 (nescient helix-loop-helix 2)
- C8orf58
- IL36RN (interleukin 36 receptor antagonist)
- BMP10 (bone morphogenetic protein 10)
- TMEM161B (transmembrane protein 161B)
- BEX3 (brain expressed X-linked 3)
- OSTF1 (osteoclast stimulating factor 1)
- TCTN1 (tectonic family member 1)

Score from -0.4 to -0.2 (62):
- ACOX1 (acyl-CoA oxidase 1)
- AFP (alpha fetoprotein)
- AKT1S1 (AKT1 substrate 1)
- ALS2 (alsin Rho guanine nucleotide exchange factor ALS2)
- AQP2 (aquaporin 2)
- BOD1L1 (biorientation of chromosomes in cell division 1 like 1)
- C11orf57
- C7orf43
- CADM2 (cell adhesion molecule 2)
- CAPN5 (calpain 5)
- CDK8 (cyclin dependent kinase 8)
- CLK4 (CDC like kinase 4)
- COL9A1 (collagen type IX alpha 1 chain)
- CSK (C-terminal Src kinase)
- CYP2U1 (cytochrome P450 family 2 subfamily U member 1)
- DDC (dopa decarboxylase)
- DLX2 (distal-less homeobox 2)
- DRC5 (dynein regulatory complex subunit 5)
- DUSP10 (dual specificity phosphatase 10)
- FRRS1L (ferric chelate reductase 1 like)
- GNB4 (G protein subunit beta 4)
- HLF (HLF transcription factor, PAR bZIP family member)
- HNF4G (hepatocyte nuclear factor 4 gamma)
- HNRNPDL (heterogeneous nuclear ribonucleoprotein D like)
- HOOK1 (hook microtubule tethering protein 1)
- HRK (harakiri, BCL2 interacting protein)
- ITCH (itchy E3 ubiquitin protein ligase)
- KDM7A (lysine demethylase 7A)
- KRAS (KRAS proto-oncogene, GTPase)
- LAMTOR3 (late endosomal/lysosomal adaptor, MAPK and MTOR activator 3)
- LMLN (leishmanolysin like peptidase)
- LMOD2 (leiomodin 2)
- LOC489516 (heparan sulfate glucosamine 3-O-sulfotransferase 3B1)
- LYSMD1 (LysM domain containing 1)
- MAL2 (mal, T cell differentiation protein 2)
- MICALCL (MICAL C-terminal like)
- MMP16 (matrix metallopeptidase 16)
- MYO6 (myosin VI)
- NEUROG2 (neurogenin 2)
- NSUN6 (NOP2/Sun RNA methyltransferase 6)
- OLIG3 (oligodendrocyte transcription factor 3)
- PLAA (phospholipase A2 activating protein)
- RAB11A (RAB11A, member RAS oncogene family)
- RANBP10 (RAN binding protein 10)
- RNF138 (ring finger protein 138)
- RNF169 (ring finger protein 169)
- RP11-1055B8.7
- RP11-47I22.3
- SEPTIN7 (septin 7)
- SLC35F2 (solute carrier family 35 member F2)
- SMAD7 (SMAD family member 7)
- SNX24 (sorting nexin 24)
- SPATA2 (spermatogenesis associated 2)
- TACO1 (translational activator of cytochrome c oxidase I)
- TMEM135 (transmembrane protein 135)
- TMEM91 (transmembrane protein 91)
- TOB1 (transducer of ERBB2, 1)
- ZBTB2 (zinc finger and BTB domain containing 2)
- ZEB1 (zinc finger E-box binding homeobox 1)
- ZFP69B (ZFP69 zinc finger protein B)
- ZFYVE28 (zinc finger FYVE-type containing 28)
- ZNF423 (zinc finger protein 423)

Score weaker than -0.2, or not scored (288):
ABCD2, ABCG8, AC104472.1, ACACB, AFF4, AFTPH, AGO3, AJUBA, AMD1, ANKRD52, AP5M1, AR, ARHGAP26, ARHGAP28, ARID1A, ARL3, ARSB, ATG12, ATL3, ATP8B1, ATXN7L3, BAHD1, BAZ2A, BBS12, BCAT1,
BCL11B, BCL9, BICRAL, BLOC1S5, BMPER, BMPR1A, BPNT2, C5orf24, CAAP1, CADM1, CAMK1D, CAPN6, CCNL1, CD6, CD93, CDADC1, CDH2, CDK14, CDYL2, CEBPG, CELF2, CGGBP1, CHMP1B, CLVS2, CLYBL,
CNOT7, CPEB4, CSMD3, CSNK1A1, CSNK2A1, CUL3, CUL4A, CUX2, CXXC4, DCLK3, DDI2, DESI1, DIO2, DPY19L1, DPYSL3, DSEL, DTNA, EEA1, EEF2K, EGF, EIF2B3, EIF2S1, EIPR1, ELAVL2, EPC1,
EPS8, ETF1, ETS1, EVX2, EXPH5, F11R, FAHD2A, FAM204A, FBXL13, FBXO33, FBXO34, FBXO47, FOXD3, FOXE1, FRK, FTO, GABRA1, GATAD2B, GDNF, GEMIN6, GFRA1, GINS2, GPBP1, GPBP1L1, GPCPD1,
GPR160, GRIN2A, GRIN2B, GXYLT2, HDLBP, HEY2, HLTF, HMGB1, HMGCR, HOXA11, HSBP1, HTR2C, HTT, IGDCC3, IKZF4, IL1RAPL1, INSIG1, JAK2, KDM3A, KDM5A, KDM6B, KIF21B, KLF12, KLHL6, KPNA3,
KRT80, LAMC1, LARP4B, LIN28B, LIN7A, LMBRD2, LNPEP, LPP, LRP8, LRRC4C, MAGI2, MAPRE1, MAPRE2, MARCKS, MCC, MED13, MEF2D, MEMO1, METAP1, MGA, MIMS1, MITF, MLLT3, MORC3, MREG,
MSH6, MSL3, MYBBP1A, MYLIP, MYO1C, N4BP2, NAA15, NAA50, NABP1, NACC1, NAV3, NCOA1, NEBL, NETO1, NHS, NLGN1, NLK, NNT, NR5A2, NRK, NT5DC1, NTNG1, PAICS, PAK2, PALS2,
PARD3B, PARP8, PAX9, PCLAF, PCNX, PDK3, PGRMC2, PHAX, PHF14, PIP4P2, PLXNA1, PNMA2, PNRC1, PPARGC1B, PRDM16, PRDM6, PREPL, PRKCA, PRKCE, PRPF38B, PSMD1, PTCHD1, PTEN, PTGR3, PTPRT,
PXMP4, RAD23A, RAD51L3-RFFL, RARB, RBBP5, RBMS2, RC3H1, RELCH, RERE, RETREG2, RFFL, RGS7BP, RIOX2, RP2, RPF2, RPS6KA3, SBNO1, SDAD1, SELENOI, SERBP1, SGTB, SH3PXD2A, SHOC2, SIKE1, SLC16A7,
SLC30A4, SLC35A3, SLC35D1, SMPD3, SNTG1, SOCS5, SOX5, SOX6, SP4, SPATS2, SPRED3, SRR, SSX2IP, STK17B, STT3A, STX6, SUGT1, SURF2, SV2B, TAOK1, TASOR, TBC1D15, TBX18, TCERG1L, TEAD1,
TM9SF3, TMEM236, TMEM255A, TNFRSF11A, TNPO2, TNRC6C, TRAFD1, TRIP4, TTC28, TTC4, TTC9, TTLL7, UBE2J1, UBE2V2, UBR1, UPB1, VANGL2, VPS37C, WASF1, WDR7, WIZ, WT1, XIAP, YBX1, ZBTB20,
ZBTB7A, ZC3H4, ZFAND6, ZFC3H1, ZFP91, ZFR, ZNF207, ZNF234, ZNF24, ZNF292, ZNF521, ZNF638, ZNF652
